LPS lipid A biosynthesis in Spirosoma telluris

Class: Bacterial outer membrane biogenesis. Proteins placed by automatic annotation (unreviewed entries).

Member: UDP-3-O-(3-hydroxymyristoyl)glucosamine N-acyltransferase (EC 2.3.1.191). Genes: lpxD (HMF3257_17165, A0A327NNT6)
  a UDP-3-O-[(3R)-3-hydroxyacyl]-alpha-D-glucosamine + a (3R)-hydroxyacyl-[ACP] = a UDP-2-N,3-O-bis[(3R)-3-hydroxyacyl]-alpha-D-glucosamine + holo-[ACP] + H(+) [RHEA:53836]
